Cell cycle organisation > mitosis and meiosis > chromosome segregation > kinetochore proteins > kinetochore assembly protein (CENP-C)
Tripterygium wilfordii, MapMan bin assignment (PLAZA 5.0)

Identifier: 13.3.2.3.1
Parent bin: Cell cycle organisation > mitosis and meiosis > chromosome segregation > kinetochore proteins

Genes assigned to this bin (2):
- TWI12G0693
- TWI18G0228
